AMP biosynthesis via de novo pathway in Chromobacterium sinusclupearum

Class: Purine metabolism. Proteins placed by automatic annotation (unreviewed entries).

Sub-pathway: AMP from IMP
Step 1 of 2: adenylosuccinate synthase (EC 6.3.4.4). Genes: purA (C2134_10605, A0A2K4MNT2)
  IMP + L-aspartate + GTP = N(6)-(1,2-dicarboxyethyl)-AMP + GDP + phosphate + 2 H(+) [RHEA:15753]
Step 2 of 2: adenylosuccinate lyase (EC 4.3.2.2). Genes: C2134_00030 (A0A2K4MU51)
  N(6)-(1,2-dicarboxyethyl)-AMP = fumarate + AMP [RHEA:16853]
  (2S)-2-[5-amino-1-(5-phospho-beta-D-ribosyl)imidazole-4-carboxamido]succinate = 5-amino-1-(5-phospho-beta-D-ribosyl)imidazole-4-carboxamide + fumarate [RHEA:23920]
